Pyridoxine 5'-phosphate biosynthesis in Desulfosalsimonas propionicica

Class: Cofactor biosynthesis. Proteins placed by automatic annotation (unreviewed entries).

Sub-pathway: pyridoxine 5'-phosphate from D-erythrose 4-phosphate
Step 3 of 5: phosphoserine transaminase (EC 2.6.1.52). Genes: serC (HNR65_000092, A0A7W0HJ43)
  O-phospho-L-serine + 2-oxoglutarate = 3-phosphooxypyruvate + L-glutamate [RHEA:14329]
  4-(phosphooxy)-L-threonine + 2-oxoglutarate = (R)-3-hydroxy-2-oxo-4-phosphooxybutanoate + L-glutamate [RHEA:16573]
Step 4 of 5: 4-hydroxythreonine-4-phosphate dehydrogenase (EC 1.1.1.262). Genes: pdxA (HNR65_001964, A0A7W0C9M6)
  4-(phosphooxy)-L-threonine + NAD(+) = 3-amino-2-oxopropyl phosphate + CO2 + NADH [RHEA:32275]
Step 5 of 5: pyridoxine 5'-phosphate synthase (EC 2.6.99.2). Genes: pdxJ (HNR65_000355, A0A7W0C6E4)
  3-amino-2-oxopropyl phosphate + 1-deoxy-D-xylulose 5-phosphate = pyridoxine 5'-phosphate + phosphate + 2 H2O + H(+) [RHEA:15265]
